Valine, leucine, and isoleucine metabolism in Prevotella loescheii DSM 19665
Subsystem of AGORA2 Prevotella loescheii DSM 19665, a genome-scale metabolic model of Prevotella loescheii DSM 19665, version 2.01. It holds 6 reactions and 3 genes.
Reactions are grouped by the subsystem they have in other AGORA2 strains.

- 2-Oxoglutarate + L-isoleucine <=> 3-methyl-2-oxopentanoate + L-glutamate in the cytoplasm. Isoleucine Transaminase (EC 2.6.1.42), encoded by 1122985.3.peg.587.
- 3-methyl-2-oxopentanoate + CoA + NAD+ => 2-methylbutanoyl-CoA(4-) + CO2 + NADH in the cytoplasm. 2-oxoisovalerate dehydrogenase (acylating; 3-methyl-2-oxopentanoate) (EC 1.2.1.25), no gene assigned.
- 2-Oxoglutarate + L-leucine <=> 4-methyl-2-oxopentanoate + L-glutamate in the cytoplasm. Leucine Transaminase (EC 2.6.1.42, 2.6.1.6, 2.6.1.67), encoded by 1122985.3.587.peg.
- 4-methyl-2-oxopentanoate + CoA + NAD+ <=> CO2 + Isovaleryl-CoA + NADH in the cytoplasm. 2-oxoisovalerate dehydrogenase (acylating; 4-methyl-2-oxopentaoate) (EC 1.2.1.25), no gene assigned.
- 2-Oxoglutarate + L-valine <=> 3-methyl-2-oxobutanoate + L-glutamate in the cytoplasm. Valine Transaminase (EC 2.6.1.42, 2.6.1.6), encoded by 1122985.3.peg.587.
- H+ + (S)-methylmalonyl-CoA(5-) => CO2 + Propanoyl-CoA in the cytoplasm. Methylmalonyl Coenzyme A Decarboxylase (EC 4.1.1.9), encoded by g.29664.CDS.2149.